Alpha-ribazole biosynthesis in Candidatus Accumulibacter cognatus

Class: Nucleoside biosynthesis. Proteins placed by automatic annotation (unreviewed entries).

Sub-pathway: alpha-ribazole from 5,6-dimethylbenzimidazole
Step 1 of 2: nicotinate-nucleotide--dimethylbenzimidazole phosphoribosyltransferase (EC 2.4.2.21). Genes: cobT (AW06_002088, A0A080M6E7)
  5,6-dimethylbenzimidazole + nicotinate beta-D-ribonucleotide = alpha-ribazole 5'-phosphate + nicotinate + H(+) [RHEA:11196]
